Pyridoxine 5'-phosphate biosynthesis in Paenirhodobacter populi

Class: Cofactor biosynthesis. Proteins placed by automatic annotation (unreviewed entries).

Sub-pathway: pyridoxine 5'-phosphate from D-erythrose 4-phosphate
Step 4 of 5: 4-hydroxythreonine-4-phosphate dehydrogenase (EC 1.1.1.262). Genes: pdxA (D2T33_07495, A0A443KAF0)
  4-(phosphooxy)-L-threonine + NAD(+) = 3-amino-2-oxopropyl phosphate + CO2 + NADH [RHEA:32275]
Step 5 of 5: pyridoxine 5'-phosphate synthase (EC 2.6.99.2). Genes: pdxJ (D2T33_05030, A0A443IZY6)
  3-amino-2-oxopropyl phosphate + 1-deoxy-D-xylulose 5-phosphate = pyridoxine 5'-phosphate + phosphate + 2 H2O + H(+) [RHEA:15265]
